Aliivibrio_sp__A23_bc67__testmultiplegenomes_RAST_fbamodel_SEED_model (TheMEMOLab/SalmonMicrobialGenomeAtlas_SMGA): Valine, leucine and isoleucine degradation
Organism: Aliivibrio sp.
4 reactions and 5 genes.
The model file names no subsystems; reactions are grouped by the subsystem or pathway that their identifiers have in BiGG, VMH, KEGG or MetaCyc, so a group may be only a fragment of its pathway.

- NAD + 2-methyl-3-hydroxy-butyryl-CoA <-> NADH + H+ + 2-Methylacetoacetyl-CoA in the cytosol_0. (2S,3S)-3-hydroxy-2-methylbutanoyl-CoA:NAD+ oxidoreductase (EC 1.1.1.178, 1.1.1.35), encoded by Aliivibrio_sp._A23_bc67__testmultiplegenomes.RAST.CDS.981 or Aliivibrio_sp._A23_bc67__testmultiplegenomes.RAST.CDS.223.
- Acetyl-CoA + Propionyl-CoA <-> CoA + 2-Methylacetoacetyl-CoA in the cytosol_0. acetyl CoA propanoyl CoA 2 C acetyltransferase (EC 2.3.1.16, 2.3.1.9), encoded by Aliivibrio_sp._A23_bc67__testmultiplegenomes.RAST.CDS.980 or Aliivibrio_sp._A23_bc67__testmultiplegenomes.RAST.CDS.224.
- H2O + Methacrylyl-CoA <-> (S)-3-Hydroxyisobutyryl-CoA in the cytosol_0. (S)-3-Hydroxyisobutyryl-CoA hydro-lyase (EC 4.2.1.17), encoded by Aliivibrio_sp._A23_bc67__testmultiplegenomes.RAST.CDS.223 or Aliivibrio_sp._A23_bc67__testmultiplegenomes.RAST.CDS.3857 or Aliivibrio_sp._A23_bc67__testmultiplegenomes.RAST.CDS.981.
- 2-methyl-3-hydroxy-butyryl-CoA <-> H2O + Tiglyl-CoA in the cytosol_0. (2S,3S)-3-Hydroxy-2-methylbutanoyl-CoA hydro-liase (EC 4.2.1.17), encoded by Aliivibrio_sp._A23_bc67__testmultiplegenomes.RAST.CDS.223 or Aliivibrio_sp._A23_bc67__testmultiplegenomes.RAST.CDS.981 or Aliivibrio_sp._A23_bc67__testmultiplegenomes.RAST.CDS.3857.

Genes: Aliivibrio_sp._A23_bc67__testmultiplegenomes.RAST.CDS.981, Aliivibrio_sp._A23_bc67__testmultiplegenomes.RAST.CDS.223, Aliivibrio_sp._A23_bc67__testmultiplegenomes.RAST.CDS.3857, Aliivibrio_sp._A23_bc67__testmultiplegenomes.RAST.CDS.980, Aliivibrio_sp._A23_bc67__testmultiplegenomes.RAST.CDS.224